Thhalv10028744m.g targets
Eutrema salsugineum, PlantRegMap

Method: promoter motif matches that lie in conserved elements or pass the FunTFBS conservation filter

Targets with a functional binding site (FunTFBS) (49):
Thhalv10019877m.g, Thhalv10019492m.g, Thhalv10015547m.g, Thhalv10010341m.g, Thhalv10010407m.g, Thhalv10007294m.g, Thhalv10025981m.g, Thhalv10017035m.g, Thhalv10006212m.g, Thhalv10002032m.g, Thhalv10011589m.g, Thhalv10003676m.g, Thhalv10026475m.g, Thhalv10028744m.g, Thhalv10026728m.g, Thhalv10007061m.g, Thhalv10021182m.g, Thhalv10011196m.g, Thhalv10027389m.g, Thhalv10014661m.g, Thhalv10002333m.g, Thhalv10009525m.g, Thhalv10011602m.g, Thhalv10024543m.g, Thhalv10020258m.g,
Thhalv10019182m.g, Thhalv10016221m.g, Thhalv10026232m.g, Thhalv10002559m.g, Thhalv10022886m.g, Thhalv10002887m.g, Thhalv10025227m.g, Thhalv10021457m.g, Thhalv10024806m.g, Thhalv10006463m.g, Thhalv10018492m.g, Thhalv10019366m.g, Thhalv10014260m.g, Thhalv10008035m.g, Thhalv10012719m.g, Thhalv10002703m.g, Thhalv10020096m.g, Thhalv10019770m.g, Thhalv10016532m.g, Thhalv10013110m.g, Thhalv10019285m.g, Thhalv10016264m.g, Thhalv10002468m.g, Thhalv10003237m.g

Targets with a motif in a conserved element (183):
Thhalv10000010m.g, Thhalv10000263m.g, Thhalv10000496m.g, Thhalv10000553m.g, Thhalv10000690m.g, Thhalv10000919m.g, Thhalv10001017m.g, Thhalv10001103m.g, Thhalv10001130m.g, Thhalv10001326m.g, Thhalv10001452m.g, Thhalv10001454m.g, Thhalv10001698m.g, Thhalv10001700m.g, Thhalv10002594m.g, Thhalv10002632m.g, Thhalv10003390m.g, Thhalv10003631m.g, Thhalv10003832m.g, Thhalv10003906m.g, Thhalv10004001m.g, Thhalv10004232m.g, Thhalv10004637m.g, Thhalv10004641m.g, Thhalv10004654m.g,
Thhalv10004711m.g, Thhalv10004775m.g, Thhalv10005070m.g, Thhalv10005149m.g, Thhalv10005240m.g, Thhalv10005438m.g, Thhalv10005610m.g, Thhalv10005716m.g, Thhalv10005720m.g, Thhalv10005757m.g, Thhalv10005798m.g, Thhalv10006641m.g, Thhalv10006686m.g, Thhalv10006752m.g, Thhalv10006776m.g, Thhalv10006826m.g, Thhalv10006900m.g, Thhalv10007302m.g, Thhalv10007436m.g, Thhalv10007613m.g, Thhalv10007711m.g, Thhalv10007787m.g, Thhalv10007861m.g, Thhalv10008061m.g, Thhalv10008203m.g,
Thhalv10008216m.g, Thhalv10008218m.g, Thhalv10008402m.g, Thhalv10008509m.g, Thhalv10008563m.g, Thhalv10008828m.g, Thhalv10008886m.g, Thhalv10008907m.g, Thhalv10008915m.g, Thhalv10009009m.g, Thhalv10009117m.g, Thhalv10009213m.g, Thhalv10009266m.g, Thhalv10009773m.g, Thhalv10009887m.g, Thhalv10010052m.g, Thhalv10010233m.g, Thhalv10010517m.g, Thhalv10010641m.g, Thhalv10011051m.g, Thhalv10011242m.g, Thhalv10011254m.g, Thhalv10011356m.g, Thhalv10011401m.g, Thhalv10011527m.g,
Thhalv10011844m.g, Thhalv10012044m.g, Thhalv10012351m.g, Thhalv10012374m.g, Thhalv10012473m.g, Thhalv10012542m.g, Thhalv10012580m.g, Thhalv10012673m.g, Thhalv10012679m.g, Thhalv10012758m.g, Thhalv10012799m.g, Thhalv10012817m.g, Thhalv10012832m.g, Thhalv10012995m.g, Thhalv10013202m.g, Thhalv10013655m.g, Thhalv10013763m.g, Thhalv10014546m.g, Thhalv10014719m.g, Thhalv10014874m.g, Thhalv10015146m.g, Thhalv10015156m.g, Thhalv10015363m.g, Thhalv10015445m.g, Thhalv10015529m.g,
Thhalv10015756m.g, Thhalv10015831m.g, Thhalv10015885m.g, Thhalv10015960m.g, Thhalv10016026m.g, Thhalv10016131m.g, Thhalv10016362m.g, Thhalv10016680m.g, Thhalv10016695m.g, Thhalv10016736m.g, Thhalv10016856m.g, Thhalv10016882m.g, Thhalv10016938m.g, Thhalv10017489m.g, Thhalv10017776m.g, Thhalv10017949m.g, Thhalv10018324m.g, Thhalv10018339m.g, Thhalv10018852m.g, Thhalv10018916m.g, Thhalv10019495m.g, Thhalv10019531m.g, Thhalv10019716m.g, Thhalv10020346m.g, Thhalv10020386m.g,
Thhalv10020490m.g, Thhalv10020599m.g, Thhalv10020698m.g, Thhalv10020796m.g, Thhalv10021006m.g, Thhalv10021157m.g, Thhalv10021227m.g, Thhalv10021308m.g, Thhalv10021360m.g, Thhalv10021462m.g, Thhalv10021487m.g, Thhalv10021509m.g, Thhalv10021874m.g, Thhalv10021909m.g, Thhalv10021961m.g, Thhalv10022323m.g, Thhalv10022778m.g, Thhalv10023343m.g, Thhalv10023397m.g, Thhalv10023512m.g, Thhalv10023726m.g, Thhalv10023824m.g, Thhalv10024235m.g, Thhalv10024423m.g, Thhalv10024559m.g,
Thhalv10024561m.g, Thhalv10024564m.g, Thhalv10024702m.g, Thhalv10024865m.g, Thhalv10024872m.g, Thhalv10025082m.g, Thhalv10025466m.g, Thhalv10025501m.g, Thhalv10025590m.g, Thhalv10025591m.g, Thhalv10025606m.g, Thhalv10025798m.g, Thhalv10025828m.g, Thhalv10026097m.g, Thhalv10026261m.g, Thhalv10026575m.g, Thhalv10026724m.g, Thhalv10026757m.g, Thhalv10026903m.g, Thhalv10027218m.g, Thhalv10027956m.g, Thhalv10028374m.g, Thhalv10028451m.g, Thhalv10028542m.g, Thhalv10028649m.g,
Thhalv10028808m.g, Thhalv10028860m.g, Thhalv10028869m.g, Thhalv10028893m.g, Thhalv10028947m.g, Thhalv10029081m.g, Thhalv10029189m.g, Thhalv10029384m.g
